Protoheme biosynthesis in Stenotrophomonas chelatiphaga

Class: Porphyrin-containing compound metabolism. Proteins placed by automatic annotation (unreviewed entries).

Sub-pathway: protoheme from protoporphyrin-IX
Step 1 of 1: protoporphyrin ferrochelatase (EC 4.98.1.1); coproporphyrin ferrochelatase (EC 4.99.1.9). Genes: hemH (ABB28_02190, A0A0R0DGY6)
  heme b + 2 H(+) = protoporphyrin IX + Fe(2+) [RHEA:22584]
  Fe-coproporphyrin III + 2 H(+) = coproporphyrin III + Fe(2+) [RHEA:49572]
